Cell cycle organisation > mitosis and meiosis > meiotic recombination > DNA strand exchange > RAD51c-XRCC3 accessory DSB repair heterodimer > component XRCC3
Solanum lycopersicum, MapMan bin assignment (PLAZA 5.0)

Identifier: 13.3.5.4.3.2
Parent bin: Cell cycle organisation > mitosis and meiosis > meiotic recombination > DNA strand exchange > RAD51c-XRCC3 accessory DSB repair heterodimer

Genes assigned to this bin (1):
- LOC101245268 (DNA repair protein XRCC3 homolog)
